L-valine biosynthesis in Flagellimonas alvinocaridis

Class: Amino-acid biosynthesis. Proteins placed by automatic annotation (unreviewed entries).

Sub-pathway: L-valine from pyruvate
Step 1 of 4: acetolactate synthase (EC 2.2.1.6). Genes: ilvB (EZV76_12475, A0A4S8RIP3), ilvN (EZV76_12485, A0A4S8RJW8)
  2 pyruvate + H(+) = (2S)-2-acetolactate + CO2 [RHEA:25249]
Step 2 of 4: ketol-acid reductoisomerase (NADP(+)) (EC 1.1.1.86); ketol-acid reductoisomerase [NAD(P)(+)] (EC 1.1.1.383). Genes: ilvC (EZV76_12490, A0A4S8RKX3)
  (2R)-2,3-dihydroxy-3-methylbutanoate + NADP(+) = (2S)-2-acetolactate + NADPH + H(+) [RHEA:22068]
  (2R,3R)-2,3-dihydroxy-3-methylpentanoate + NADP(+) = (S)-2-ethyl-2-hydroxy-3-oxobutanoate + NADPH + H(+) [RHEA:13493]
Step 3 of 4: dihydroxy-acid dehydratase (EC 4.2.1.9). Genes: ilvD (EZV76_12470, A0A4S8RIP1)
  (2R,3R)-2,3-dihydroxy-3-methylpentanoate = (S)-3-methyl-2-oxopentanoate + H2O [RHEA:27694]
  (2R)-2,3-dihydroxy-3-methylbutanoate = 3-methyl-2-oxobutanoate + H2O [RHEA:24809]
Step 4 of 4: branched-chain-amino-acid transaminase (EC 2.6.1.42). Genes: EZV76_06455 (A0A4S8RSS3)
  L-leucine + 2-oxoglutarate = 4-methyl-2-oxopentanoate + L-glutamate [RHEA:18321]
  L-valine + 2-oxoglutarate = 3-methyl-2-oxobutanoate + L-glutamate [RHEA:24813]
  L-isoleucine + 2-oxoglutarate = (S)-3-methyl-2-oxopentanoate + L-glutamate [RHEA:24801]
